Pathway: ErbB signaling pathway - Hirundo rustica (Barn swallow)
KEGG pathway hrt04012
Organism: Hirundo rustica (Barn swallow) (Eukaryotes > Animals > Birds > Passeriformes)
The steps and any description are KEGG's general ones. This genome's genes are matched to them by orthology.
Class: Environmental Information Processing > Signal transduction

Interactions and regulation (reference wiring, genes placed by orthology)
Key: -> activation, -| inhibition, => induced expression, =| repressed expression, --- binding, -+- dissociation, ..> indirect effect, -/- lost interaction, ... state change.
EGF -> EGFR
EGFR -> PLCG1/PLCG2/120750365 [PLCG1]; 120763830 [STAT5B]; CRKL/CRK; SHC1 group (SHC1, SHC2, SHC3, SHC4) (phosphorylation)
EGFR -> SRC; GRB2
PLCG1/PLCG2/120750365 [PLCG1] is linked to CAMK2D group (CAMK2D, CAMK2G, CAMK2A, CAMK2B) via D-myo-Inositol 1,4,5-trisphosphate
PLCG1/PLCG2/120750365 [PLCG1] is linked to PRKCA/PRKCB via Diacylglycerol
SRC -> PTK2 (phosphorylation)
CRKL/CRK -> ABL1/ABL2
SHC1 group -> GRB2
GRB2 -> SOS1/SOS2/120748297 [SOS]
SOS1/SOS2/120748297 [SOS] -> HRAS/KRAS/NRAS
HRAS/KRAS/NRAS -> BRAF/RAF1
BRAF/RAF1 -> MAP2K1/MAP2K2 (phosphorylation)
MAP2K1/MAP2K2 -> MAPK1 (phosphorylation)
MAPK1 -> MYC (phosphorylation)
GRB2 -> GAB1
GAB1 -> PIK3CA group (PIK3CA, PIK3CB, PIK3CD, PIK3R3, PIK3R2, PIK3R1)
PIK3CA group is linked to AKT3/AKT1/120748068 [AKT] via Phosphatidylinositol-3,4,5-trisphosphate
AKT3/AKT1/120748068 [AKT] -> MTOR (phosphorylation)
AKT3/AKT1/120748068 [AKT] -| GSK3B; CDKN1B; CDKN1A (phosphorylation)
MTOR -> RPS6KB2/RPS6KB1 (phosphorylation)
MTOR -| EIF4EBP1 (phosphorylation)
EGFR -> PLCG1/PLCG2/120750365 [PLCG1]; CBL/CBLB; 120763830 [STAT5B]; CRKL/CRK (phosphorylation)
EGFR -> SRC; GRB2
TGFA -> EGFR
AREG -> EGFR
BTC -> EGFR; ERBB4
ERBB4 -> SHC1 group (phosphorylation)
ERBB4 -> GRB2; PIK3CA group
ERBB4 -> 120763830 [STAT5B] (phosphorylation)
HBEGF -> EGFR; ERBB4
EREG -> EGFR; ERBB4
PAK1 group (PAK1, PAK2, PAK3, PAK4, PAK6, 120750162 [PAK3], 120761930 [PAK3], 120761941 [PAK3], 120764542 [PAK3], 120764589 [PAK3], 120765810 [PAK3], 120765811 [PAK3], 120765814 [PAK3], 120765826 [PAK3], 120765827 [PAK3], 120765828 [PAK3], 120765834 [PAK3], 120765835 [PAK3], 120765841 [PAK3]) ..> MAP2K4
MAP2K4 -> MAPK10/MAPK8/MAPK9 (phosphorylation)
MAPK10/MAPK8/MAPK9 -> 120756728 [JUN]/120756742 [JUN] (phosphorylation)
NRG1 -> ERBB3; ERBB4
ERBB3 -> PIK3CA group
NRG2 -> ERBB3; ERBB4
ERBB3 -> SHC1 group (phosphorylation)
ERBB3 -> GRB2
NRG3 -> ERBB4
NRG4 -> ERBB4
ERBB4 -> SHC1 group (phosphorylation)
ERBB4 -> GRB2; PIK3CA group

Genes
PIK3CA (120756929): phosphatidylinositol 4,5-bisphosphate 3-kinase catalytic subunit alpha isoform [K00922; EC 2.7.1.153]
PIK3CB (120757477): phosphatidylinositol 4,5-bisphosphate 3-kinase catalytic subunit beta isoform [K00922; EC 2.7.1.153]
PIK3CD (120762378): LOW QUALITY PROTEIN: phosphatidylinositol 4,5-bisphosphate 3-kinase catalytic subunit delta isoform [K00922; EC 2.7.1.153]
120750365: 1-phosphatidylinositol 4,5-bisphosphate phosphodiesterase gamma-1-like [K01116; EC 3.1.4.11]
PLCG1 (120760230): 1-phosphatidylinositol 4,5-bisphosphate phosphodiesterase gamma-1 isoform X1 [K01116; EC 3.1.4.11]
PIK3R3 (120756367): phosphatidylinositol 3-kinase regulatory subunit gamma isoform X1 [K02649]
PIK3R2 (120763569): phosphatidylinositol 3-kinase regulatory subunit beta [K02649]
PIK3R1 (120765192): phosphatidylinositol 3-kinase regulatory subunit alpha isoform X1 [K02649]
PRKCA (120760797): protein kinase C alpha type isoform X1 [K02677; EC 2.7.11.13]
HRAS (120753590): GTPase HRas [K02833]
GSK3B (120765763): glycogen synthase kinase-3 beta isoform X1 [K03083; EC 2.7.11.26]
120748297: son of sevenless homolog 2-like [K03099]
SOS1 (120750235): son of sevenless homolog 1 isoform X1 [K03099]
SOS2 (120754130): LOW QUALITY PROTEIN: son of sevenless homolog 2 [K03099]
EGF (120753452): pro-epidermal growth factor isoform X1 [K04357]
EGFR (120750050): epidermal growth factor receptor isoform X1 [K04361; EC 2.7.10.1]
GRB2 (120760930): growth factor receptor-bound protein 2 [K04364]
BRAF (120751656): serine/threonine-protein kinase B-raf isoform X1 [K04365; EC 2.7.11.1]
RAF1 (120758250): RAF proto-oncogene serine/threonine-protein kinase isoform X1 [K04366; EC 2.7.11.1]
MAP2K1 (120758598): dual specificity mitogen-activated protein kinase kinase 1 [K04368; EC 2.7.12.2]
MAP2K2 (120763546): dual specificity mitogen-activated protein kinase kinase 2 [K04369; EC 2.7.12.2]
MAPK1 (120760754): mitogen-activated protein kinase 1 [K04371; EC 2.7.11.24]
MYC (120752847): myc proto-oncogene protein [K04377]
PAK1 (120748427): serine/threonine-protein kinase PAK 1 [K04409; EC 2.7.11.1]
PAK2 (120757077): serine/threonine-protein kinase PAK 2 [K04410; EC 2.7.11.1]
MAP2K4 (120761030): dual specificity mitogen-activated protein kinase kinase 4 isoform X1 [K04430; EC 2.7.12.2]
CRKL (120760550): crk-like protein isoform X1 [K04438]
CRK (120761251): adapter molecule crk isoform X1 [K04438]
MAPK10 (120752924): mitogen-activated protein kinase 10 isoform X1 [K04440; EC 2.7.11.24]
MAPK8 (120755638): mitogen-activated protein kinase 8 isoform X1 [K04440; EC 2.7.11.24]
MAPK9 (120759043): mitogen-activated protein kinase 9 isoform X1 [K04440; EC 2.7.11.24]
120756728: transcription factor Jun [K04448]
120756742: transcription factor Jun [K04448]
120748068: RAC-beta serine/threonine-protein kinase [K04456; EC 2.7.11.1]
AKT3 (120749824): RAC-gamma serine/threonine-protein kinase [K04456; EC 2.7.11.1]
AKT1 (120754015): RAC-alpha serine/threonine-protein kinase isoform X1 [K04456; EC 2.7.11.1]
CAMK2D (120752605): calcium/calmodulin-dependent protein kinase type II subunit delta isoform X4 [K04515; EC 2.7.11.17]
CAMK2G (120755587): calcium/calmodulin-dependent protein kinase type II subunit gamma isoform X1 [K04515; EC 2.7.11.17]
CAMK2A (120759441): calcium/calmodulin-dependent protein kinase type II subunit alpha isoform X1 [K04515; EC 2.7.11.17]
CAMK2B (120764080): calcium/calmodulin-dependent protein kinase type II subunit beta isoform X1 [K04515; EC 2.7.11.17]
RPS6KB2 (120753725): ribosomal protein S6 kinase beta-2 [K04688; EC 2.7.11.1]
RPS6KB1 (120761432): ribosomal protein S6 kinase beta-1 isoform X1 [K04688; EC 2.7.11.1]
CBL (120762499): E3 ubiquitin-protein ligase CBL [K04707; EC 2.3.2.27]
ERBB3 (120764388): receptor tyrosine-protein kinase erbB-3 [K05084; EC 2.7.10.1]
ERBB4 (120755344): receptor tyrosine-protein kinase erbB-4 isoform X1 [K05085; EC 2.7.10.1]
NRG1 (120765536): pro-neuregulin-1, membrane-bound isoform isoform X1 [K05455]
NRG2 (120759389): neuregulin 2 [K05456]
NRG3 (120755760): neuregulin 3 [K05457]
NRG4 (120758723): neuregulin 4 [K05458]
SRC (120760123): proto-oncogene tyrosine-protein kinase Src isoform X1 [K05704; EC 2.7.10.2]
PTK2 (120762784): focal adhesion kinase 1 isoform X1 [K05725; EC 2.7.10.2]
120750162: serine/threonine-protein kinase PAK 3-like [K05733; EC 2.7.11.1]
120761930: serine/threonine-protein kinase PAK 3-like [K05733; EC 2.7.11.1]
120761941: serine/threonine-protein kinase PAK 3-like [K05733; EC 2.7.11.1]
PAK3 (120762161): serine/threonine-protein kinase PAK 3 [K05733; EC 2.7.11.1]
120764542: LOW QUALITY PROTEIN: serine/threonine-protein kinase PAK 3-like [K05733; EC 2.7.11.1]
120764589: serine/threonine-protein kinase PAK 3-like [K05733; EC 2.7.11.1]
120765810: serine/threonine-protein kinase PAK 3-like [K05733; EC 2.7.11.1]
120765811: serine/threonine-protein kinase PAK 3-like [K05733; EC 2.7.11.1]
120765814: serine/threonine-protein kinase PAK 1-like [K05733; EC 2.7.11.1]
120765826: serine/threonine-protein kinase PAK 3-like [K05733; EC 2.7.11.1]
120765827: serine/threonine-protein kinase PAK 3-like [K05733; EC 2.7.11.1]
120765828: serine/threonine-protein kinase PAK 3-like [K05733; EC 2.7.11.1]
120765834: serine/threonine-protein kinase PAK 3-like [K05733; EC 2.7.11.1]
120765835: serine/threonine-protein kinase PAK 3-like [K05733; EC 2.7.11.1]
120765841: serine/threonine-protein kinase PAK 1-like [K05733; EC 2.7.11.1]
PAK4 (120747832): serine/threonine-protein kinase PAK 4 [K05734; EC 2.7.11.1]
PAK6 (120753710): serine/threonine-protein kinase PAK 6 isoform X1 [K05735; EC 2.7.11.1]
PLCG2 (120757825): 1-phosphatidylinositol 4,5-bisphosphate phosphodiesterase gamma-2 isoform X1 [K05859; EC 3.1.4.11]
SHC1 (120764204): SHC-transforming protein 1 [K06279]
ABL1 (120761579): tyrosine-protein kinase ABL1 isoform X1 [K06619; EC 2.7.10.2]
CDKN1B (120752389): cyclin-dependent kinase inhibitor 1B [K06624]
CDKN1A (120762768): cyclin-dependent kinase inhibitor 1A [K06625]
MTOR (120762194): serine/threonine-protein kinase mTOR isoform X1 [K07203; EC 2.7.11.1]
EIF4EBP1 (120764044): eukaryotic translation initiation factor 4E-binding protein 1 isoform X1 [K07205]
KRAS (120751789): GTPase KRas [K07827]
NRAS (120762833): GTPase NRas [K07828]
HBEGF (120759132): proheparin-binding EGF-like growth factor [K08523]
TGFA (120763953): transforming growth factor, alpha [K08774]
ABL2 (120756332): tyrosine-protein kinase ABL2 [K08887; EC 2.7.10.2]
GAB1 (120752553): GRB2-associated-binding protein 1 [K09593]
AREG (120753083): amphiregulin [K09782]
BTC (120753060): probetacellulin [K09783]
EREG (120753157): epiregulin [K09784]
120763830: signal transducer and activator of transcription 5B [K11224]
SHC2 (120763362): SHC-transforming protein 2 [K17447]
SHC3 (120765905): SHC-transforming protein 3 [K17448]
SHC4 (120758926): SHC-transforming protein 4 [K17449]
PRKCB (120759616): protein kinase C beta type isoform X1 [K19662; EC 2.7.11.13]
CBLB (120748876): E3 ubiquitin-protein ligase CBL-B isoform X1 [K22517; EC 2.3.2.27]
